Arginine biosynthesis - Polynucleobacter corsicus
KEGG pathway pcos00220
Organism: Polynucleobacter corsicus (Prokaryotes > Bacteria > Betaproteobacteria > Polynucleobacter)
Projected from a reference pathway through KEGG orthologs, so not all of it need apply to this organism.
Class: Metabolism > Amino acid metabolism

Ornithine biosynthesis, glutamate => ornithine (module M00028, complete in this genome):
(1) L-Glutamate => N-Acetyl-L-glutamate. Acetyl-CoA + L-Glutamate <=> CoA + N-Acetyl-L-glutamate (R00259, EC 2.3.1.1). Catalysed by glutamate N-acetyltransferase / amino-acid N-acetyltransferase: argJ (C2747_00950); amino-acid N-acetyltransferase: argA (C2747_06020).
(2) N-Acetyl-L-glutamate => N-Acetyl-L-glutamate 5-phosphate. ATP + N-Acetyl-L-glutamate <=> ADP + N-Acetyl-L-glutamate 5-phosphate (R02649, EC 2.7.2.8). Catalysed by acetylglutamate kinase: argB (C2747_10080).
(3) N-Acetyl-L-glutamate 5-phosphate => N-Acetyl-L-glutamate 5-semialdehyde. N-Acetyl-L-glutamate 5-semialdehyde + Orthophosphate + NADP+ <=> N-Acetyl-L-glutamate 5-phosphate + NADPH + H+ (R03443, EC 1.2.1.38). Catalysed by N-acetyl-gamma-glutamyl-phosphate reductase: C2747_09420.
(4) N-Acetyl-L-glutamate 5-semialdehyde => N-Acetylornithine. N-Acetylornithine + 2-Oxoglutarate <=> N-Acetyl-L-glutamate 5-semialdehyde + L-Glutamate (R02283, EC 2.6.1.11). Catalysed by acetylornithine/N-succinyldiaminopimelate aminotransferase: C2747_08740.
(5) N-Acetylornithine <=> L-Ornithine. N-Acetylornithine + L-Glutamate <=> L-Ornithine + N-Acetyl-L-glutamate (R02282, EC 2.3.1.35). Catalysed by glutamate N-acetyltransferase / amino-acid N-acetyltransferase: argJ.

Arginine biosynthesis, ornithine => arginine (module M00844, complete in this genome):
(1) Carbamoyl phosphate + L-Ornithine => L-Citrulline. Carbamoyl phosphate + L-Ornithine <=> Orthophosphate + L-Citrulline (R01398, EC 2.1.3.3). Catalysed by ornithine carbamoyltransferase: argF (C2747_08845).
(2) L-Citrulline + L-Aspartate => N-(L-Arginino)succinate. ATP + L-Citrulline + L-Aspartate <=> AMP + Diphosphate + N-(L-Arginino)succinate (R01954, EC 6.3.4.5). Catalysed by argininosuccinate synthase: C2747_08840.
(3) N-(L-Arginino)succinate => L-Arginine + Fumarate. N-(L-Arginino)succinate <=> Fumarate + L-Arginine (R01086, EC 4.3.2.1). Catalysed by argininosuccinate lyase: argH (C2747_02515).

Further reactions:
- L-Glutamine => Carbamoyl phosphate. 2 ATP + L-Glutamine + HCO3- + H2O <=> 2 ADP + Orthophosphate + L-Glutamate + Carbamoyl phosphate (R00575, EC 6.3.5.5). Catalysed by carbamoyl-phosphate synthase large subunit: carB (C2747_04330); carbamoyl-phosphate synthase small subunit: carA (C2747_04325).
- L-Glutamine => Ammonia. L-Glutamine + H2O <=> L-Glutamate + Ammonia (R00256, EC 6.3.5.5). Catalysed by carbamoyl-phosphate synthase large subunit: carB; carbamoyl-phosphate synthase small subunit: carA.
- 2-Oxoglutarate => L-Glutamate. L-Alanine + 2-Oxoglutarate <=> Pyruvate + L-Glutamate (R00258, EC 2.6.1.2). Catalysed by alanine-synthesizing transaminase: C2747_07555.

Compounds on the reference map, across all species:
CO2; Ammonia; L-Glutamate; 2-Oxoglutarate; L-Aspartate; L-Arginine; L-Glutamine; L-Ornithine; Urea; Fumarate; Carbamoyl phosphate; L-Citrulline; N-Acetylornithine; N-Acetyl-L-glutamate; Urea-1-carboxylate; N-Acetyl-L-glutamate 5-semialdehyde; N-(L-Arginino)succinate; N-Acetyl-L-glutamate 5-phosphate; N-Acetyl-L-citrulline; LysW-L-glutamate; LysW-L-glutamyl 5-phosphate; LysW-L-glutamate 5-semialdehyde; LysW-L-ornithine

Modules complete in this genome:
- Ornithine biosynthesis, glutamate => ornithine (M00028)
- Arginine biosynthesis, ornithine => arginine (M00844)

Related pathways:
- Citrate cycle (TCA cycle); Pyrimidine metabolism; Alanine, aspartate and glutamate metabolism; Arginine and proline metabolism; D-Amino acid metabolism; Nitrogen metabolism
